Organism: Anopheles aquasalis. Proteins placed by automatic annotation (unreviewed entries).

Other members. Genes: T1DQF9

Pathway: methylglyoxal degradation (secondary metabolite metabolism) in Anopheles aquasalis.
